Organism: Lupinus albus
Source: MapMan bin assignment (PLAZA 5.0)

Genes assigned to this bin (3):
- Lalb_Chr01g0018941
- Lalb_Chr02g0156231
- Lalb_Chr14g0374741

MapMan bin: Vesicle trafficking > post-Golgi trafficking > target membrane fusion > membrane fusion complexes > Qc-type SNARE components > SYP7-group component
Identifier: 22.3.5.1.4.3
Parent bin: Vesicle trafficking > post-Golgi trafficking > target membrane fusion > membrane fusion complexes > Qc-type SNARE components
